A KEGG organism pathway
Organism: Prochlorococcus sp. MIT 0604 (Prokaryotes > Bacteria > Cyanobacteriota > Prochlorococcus)
Derived from the reference map by orthology, which does not show that the pathway is active here.

Interactions and regulation (reference wiring, genes placed by orthology)
  Key: -> activation, -| inhibition, => induced expression, =| repressed expression, --- binding, -+- dissociation, ..> indirect effect, -/- lost interaction, ... state change.
  EW14_1286 [moaD]/EW14_1543 [moaD] --- EW14_1927 [moeZR]
  EW14_1286 [moaD]/EW14_1543 [moaD] -> EW14_1285 [MOCS2B]/EW14_1544 [MOCS2B]
  EW14_0213 [iscS]/EW14_1005 [iscS] -> EW14_1927 [moeZR]

Genes
  EW14_0213: Cysteine desulfurase [K04487; EC 2.8.1.7]
  EW14_1005: Cysteine desulfurase [K04487; EC 2.8.1.7]
  EW14_1593: tRNA (5-methylaminomethyl-2-thiouridylate)-methyltransferase [K00566; EC 2.8.1.13]
  EW14_1285: hypothetical protein [K03635; EC 2.8.1.12]
  EW14_1544: Molybdenum cofactor biosynthesis protein MoaE [K03635; EC 2.8.1.12]
  EW14_1278: Molybdenum cofactor biosynthesis protein MoaA [K03639; EC 4.1.99.22]
  EW14_1551: Molybdenum cofactor biosynthesis protein MoaA [K03639; EC 4.1.99.22]
  EW14_1286: hypothetical protein [K03636]
  EW14_1543: hypothetical protein [K03636]
  EW14_1927: Sulfur carrier protein adenylyltransferase ThiF [K21147; EC 2.7.7.80, 2.7.7.-, 2.8.1.11, 2.8.1.-]
  EW14_1283: Molybdenum cofactor biosynthesis protein MoaC [K03637; EC 4.6.1.17]
  EW14_1546: Molybdenum cofactor biosynthesis protein MoaC [K03637; EC 4.6.1.17]
  EW14_1287: Molybdenum cofactor biosynthesis protein MoaB [K03638; EC 2.7.7.75]
  EW14_1542: Molybdenum cofactor biosynthesis protein MoaB [K03638; EC 2.7.7.75]
  EW14_1574: Sulfur carrier protein ThiS [K03154]

This pathway is Sulfur relay system - Prochlorococcus sp. MIT 0604.
KEGG pathway prc04122
Class: Genetic Information Processing > Folding, sorting and degradation

Ubiquitin and ubiquitin-like proteins (Ubls) are signalling messengers that control many cellular functions, such as cell proliferation, apoptosis, and DNA repair. It is suggested that Ub-protein modification evolved from prokaryotic sulfurtransfer systems. Molybdenum cofactor (Moco) and thiamin are sulfur-containing cofactors whose biosynthesis includes a key sulfur transfer step that uses unique sulfur carrier proteins, MoaD and ThiS. Ubiquitin, MoaD, and ThiS are all structurally related proteins whose C-termini are activated through adenylation by homologous E1-like enzymes. s2T biosynthesis may share similar chemistry with Moco and thiamin synthesis. In Saccharomyces cerevisiae, Urm1 and Uba4 function as part of a ubl protein conjugation system, though they have sequence homology to bacterial sulfur-transfer enzymes and the ability to function in sulfur transfer.
